A KEGG organism pathway
Organism: Gemella haemolysans (Prokaryotes > Bacteria > Bacilli > Gemella)
Projected from a reference pathway through KEGG orthologs, so not all of it need apply to this organism.
Only part of this genome's gene assignments is listed here.

[Interactions and regulation (reference wiring, genes placed by orthology)]
Key: -> activation, -| inhibition, => induced expression, =| repressed expression, --- binding, -+- dissociation, ..> indirect effect, -/- lost interaction, ... state change.
desK -> devR (phosphorylation)
walK -> walR (phosphorylation)
nreC => nreC
saeS -> saeR (phosphorylation)
graS -> graR (phosphorylation)
yycG -| arlR_2
arlR_2 => arlR_2; yycG
(S)-Malate is linked to dcuS (relation type not given)
NCTC10459_00400 [agrC] -> agrA (phosphorylation)

[Genes]
appC (NCTC10459_01068): Cytochrome bd-II oxidase subunit 1 [K00425; EC 7.1.1.7]
cydB (NCTC10459_01067): Cytochrome d ubiquinol oxidase subunit 2 [K00426; EC 7.1.1.7]
thlA (NCTC10459_01679): Acetyl-CoA acetyltransferase [K00626; EC 2.3.1.9]
mnaA (NCTC10459_00061): UDP-N-acetylglucosamine 2-epimerase [K01791; EC 5.1.3.14]
glnA (NCTC10459_00630): Glutamine synthetase [K01915; EC 6.3.1.2]
dnaA (NCTC10459_00001): chromosomal replication initiator protein [K02313]
dltA (NCTC10459_01195): D-alanine--poly(phosphoribitol) ligase subunit 1 [K03367; EC 6.1.1.13]
cheY (NCTC10459_01771): two-component system, chemotaxis family, chemotaxis protein CheY [K03413]
dltB (NCTC10459_01194): Predicted membrane protein [K03739]
dltD (NCTC10459_01192): D-alanyl-lipoteichoic acid biosynthesis protein DltD [K03740]
htrA (NCTC10459_00118): Serine protease Do-like HtrA [K04771; EC 3.4.21.107]
NCTC10459_01556: D-alanyl-D-alanine carboxypeptidase [K07260; EC 3.4.17.14]
walK (NCTC10459_01726): Sensor protein kinase walK [K07652; EC 2.7.13.3]
walR (NCTC10459_01727): two-component system, OmpR family, response regulator VicR [K07668]
devR (NCTC10459_00551): two-component system, NarL family, response regulator DesR [K07693]
nreC (NCTC10459_00438): two-component system, NarL family, response regulator NreC [K07696]
NCTC10459_00400: sensory histidine kinase DcuS [K07706; EC 2.7.13.3]
agrA (NCTC10459_00399): two-component system, LytTR family, response regulator AgrA [K07707]
srrA (NCTC10459_00831): two-component system, OmpR family, response regulator ResD [K07775]
desK (NCTC10459_00552): Sensor histidine kinase desK [K07778; EC 2.7.13.3]
yhjX (NCTC10459_01207): MFS transporter, OFA family, oxalate/formate antiporter [K08177]
saeS (NCTC10459_01401): Histidine protein kinase saeS [K10681; EC 2.7.13.3]
saeR (NCTC10459_01402): two-component system, OmpR family, response regulator SaeR [K10682]
glpT_2 (NCTC10459_01673): MFS transporter, OPA family, phosphoglycerate transporter protein [K11382]
dcuS (NCTC10459_01033): Sensor histidine kinase DcuS [K11614; EC 2.7.13.3]
dltC (NCTC10459_01193): D-alanine--poly(phosphoribitol) ligase subunit 2 [K14188; EC 6.1.1.13]
yycG (NCTC10459_00397): Sensor histidine kinase YycG [K14982; EC 2.7.13.3]
arlR_2 (NCTC10459_01528): two-component system, OmpR family, response regulator CiaR [K14983]
graS (NCTC10459_01761): Sensor histidine kinase graS [K19081; EC 2.7.13.3]
graR (NCTC10459_01762): two-component system, OmpR family, response regulator protein BraR/BceR [K19082]
yfkJ (NCTC10459_00222): Low molecular weight protein-tyrosine-phosphatase yfkJ [K25307; EC 3.1.3.48]

This pathway is Two-component system - Gemella haemolysans.
KEGG pathway gha02020
Class: Environmental Information Processing > Signal transduction

Two-component signal transduction systems enable bacteria to sense, respond, and adapt to changes in their environment or in their intracellular state. Each two-component system consists of a sensor protein-histidine kinase (HK) and a response regulator (RR). In the prototypical two-component pathway, the sensor HK phosphorylates its own conserved His residue in response to a signal(s) in the environment. Subsequently, the phosphoryl group of HK is transferred onto a specific Asp residue on the RR. The activated RR can then effect changes in cellular physiology, often by regulating gene expression. Two-component pathways thus often enable cells to sense and respond to stimuli by inducing changes in transcription.
